# beta-Lactam resistance - Rubrivivax gelatinosus
KEGG pathway rge01501
Organism: Rubrivivax gelatinosus (Prokaryotes > Bacteria > Betaproteobacteria > Rubrivivax)
Genes are placed on KEGG's reference pathway by orthology. The organism may not use every step.
Class: Human Diseases > Drug resistance: antimicrobial

## Interactions and regulation (reference wiring, genes placed by orthology)
* RGE_29550 [adeS] indirectly activates RGE_29530 [adeA] and RGE_29520 [adeB].
* RGE_19960 [penP] inhibits beta-Lactam antibiotics.
* beta-Lactam antibiotics inhibits mrcA, mrdA, ftsI and the complex of mexB group (mexB, acrB, RGE_09020 [acrB], RGE_15880 [acrB], RGE_21830 [acrB], RGE_29730 [acrB], RGE_32240 [acrB], RGE_32710 [acrB], RGE_29520 [adeB]) + mexA group (mexA, acrA, RGE_09030 [acrA], RGE_15870 [acrA], RGE_21840 [acrA], RGE_29740 [acrA], RGE_32250 [acrA], RGE_32720 [acrA], RGE_29530 [adeA]) + tolC group (tolC, RGE_09010 [oprM], RGE_16470 [oprM], RGE_18420 [oprM], RGE_27860 [oprM], RGE_29510 [oprM], RGE_31200 [oprM], RGE_31380 [oprM], RGE_32230 [oprM], RGE_40840 [oprM]).
* beta-Lactam antibiotics indirectly activates ampG.
* ampG indirectly activates nagZ.
* RGE_29540 [adeR] indirectly activates RGE_29530 [adeA] and RGE_29520 [adeB].

## Genes
* ampG (RGE_46760): putative transporter AmpG [K08218]
* nagZ (RGE_40940): beta-N-acetylhexosaminidase NagZ [K01207; EC 3.2.1.52]
* RGE_19960: beta-lactamase [K17836; EC 3.5.2.6]
* RGE_09030: membrane fusion protein [K03585]
* RGE_15870: secretion protein HlyD family protein [K03585]
* mexA (RGE_16450): multidrug resistance protein MexA [K03585]
* RGE_21840: secretion protein HlyD family protein [K03585]
* RGE_29740: secretion protein HlyD family protein [K03585]
* RGE_32250: membrane fusion protein [K03585]
* RGE_32720: multidrug efflux transporter [K03585]
* acrA (RGE_46320): secretion protein HlyD family protein AcrA [K03585]
* RGE_09020: inner membrane efflux protein [K18138]
* RGE_15880: transporter, AcrB/D/F family protein [K18138]
* mexB (RGE_16460): multidrug resistance protein MexB [K18138]
* RGE_21830: transporter, AcrB/D/F family protein [K18138]
* RGE_29730: acriflavin resistance protein [K18138]
* RGE_32240: inner membrane efflux protein [K18138]
* RGE_32710: transporter, AcrB/D/F family protein [K18138]
* acrB (RGE_46310): transporter, AcrB/D/F family protein [K18138]
* RGE_09010: outer membrane efflux protein [K18139]
* RGE_16470: outer membrane efflux protein [K18139]
* RGE_18420: outer membrane efflux protein [K18139]
* RGE_27860: outer membrane protein [K18139]
* RGE_29510: outer membrane efflux protein [K18139]
* RGE_31200: outer membrane efflux protein [K18139]
* RGE_31380: outer membrane efflux protein [K18139]
* RGE_32230: outer membrane efflux protein [K18139]
* RGE_40840: outer membrane protein [K18139]
* RGE_29550: sensor protein [K18143; EC 2.7.13.3]
* RGE_29540: two component transcriptional regulator, winged helix family [K18144]
* RGE_29530: secretion protein HlyD family protein [K18145]
* RGE_29520: inner membrane efflux protein [K18146]
* tolC (RGE_35070): type I secretion outer membrane protein, TolC family [K12340]
* mrcA (RGE_08160): penicillin-binding protein 1A MrcA [K05366; EC 2.4.99.28, 3.4.16.4]
* mrcA (RGE_12210): penicillin-binding protein 1A MrcA [K05366; EC 2.4.99.28, 3.4.16.4]
* mrdA (RGE_46640): penicillin-binding protein 2 MrdA [K05515; EC 3.4.16.4]
* ftsI (RGE_09480): peptidoglycan synthetase FtsI [K03587; EC 3.4.16.4]

## Modules complete in this genome
* Multidrug resistance, efflux pump AdeABC (M00649)
